Organism: Stappia sediminis. Proteins placed by automatic annotation (unreviewed entries).

Sub-pathway: AMP from ADP
Step 1 of 1: adenylate kinase (EC 2.7.4.3). Genes: adk (GR183_04120, A0A7X3S6P1)
  AMP + ATP = 2 ADP [RHEA:12973]

Sub-pathway: AMP from adenine
Step 1 of 1: adenine phosphoribosyltransferase (EC 2.4.2.7). Genes: apt (GR183_00345, A0A7X3LQP6)
  AMP + diphosphate = 5-phospho-alpha-D-ribose 1-diphosphate + adenine [RHEA:16609]

Pathway: AMP biosynthesis via salvage pathway (purine metabolism) in Stappia sediminis.
